XMP biosynthesis via de novo pathway in Methanocaldococcus infernus ME

Class: Purine metabolism. Proteins placed by automatic annotation (unreviewed entries).

Sub-pathway: XMP from IMP
Step 1 of 1: IMP dehydrogenase (EC 1.1.1.205). Genes: guaB (Metin_1180, D5VTD0)
  IMP + NAD(+) + H2O = XMP + NADH + H(+) [RHEA:11708]
